MapMan bin: DNA damage response > nonhomologous end-joining (NHEJ) repair > KU-helicase-associated DNA exonuclease (WEX)
Species: Solanum lycopersicum
Database: MapMan bin assignment (MapMan store resource 539)
Identifier: 14.4.2
Parent bin: DNA damage response > nonhomologous end-joining (NHEJ) repair

Genes assigned to this bin (1):
- LOC101247661 (3'-5' exonuclease)
